UDP-alpha-D-xylose biosynthesis in Perkinsus marinus ATCC 50983

Class: Nucleotide-sugar biosynthesis. Proteins placed by automatic annotation (unreviewed entries).

Sub-pathway: UDP-alpha-D-xylose from UDP-alpha-D-glucuronate
Step 1 of 1: UDP-glucuronate decarboxylase (EC 4.1.1.35). Genes: Pmar_PMAR026145 (C5K4C3), Pmar_PMAR024516 (C5LT72)
  UDP-alpha-D-glucuronate + H(+) = UDP-alpha-D-xylose + CO2 [RHEA:23916]
